Organism: Hoylesella enoeca. Proteins placed by automatic annotation (unreviewed entries).

Sub-pathway: CDP-diacylglycerol from sn-glycerol 3-phosphate
Step 3 of 3: phosphatidate cytidylyltransferase (EC 2.7.7.41). Genes: AS203_01940 (A0A0S2KI74)
  a 1,2-diacyl-sn-glycero-3-phosphate + CTP + H(+) = a CDP-1,2-diacyl-sn-glycerol + diphosphate [RHEA:16229]

Pathway: CDP-diacylglycerol biosynthesis (phospholipid metabolism) in Hoylesella enoeca.
